# Solute transport > carrier-mediated transport > APC superfamily > AAAP family > proline transporter (ProT)

Organism: Allium sativum
Source: MapMan bin assignment (PLAZA 5.0)

Genes assigned to this bin (1):
- Asa6G03889

Identifier: 24.2.3.4.3
Parent bin: Solute transport > carrier-mediated transport > APC superfamily > AAAP family
